RNA biosynthesis > RNA polymerase II-dependent transcription > transcription co-activation > SAGA complex > HAT histone acetyltransferase module > component ADA3
Lotus japonicus, MapMan bin assignment (MapMan store resource 543)

Identifier: 15.3.4.3.1.3
Parent bin: RNA biosynthesis > RNA polymerase II-dependent transcription > transcription co-activation > SAGA complex > HAT histone acetyltransferase module

Genes assigned to this bin (4):
- lotjagi6g1v0228500
- lotjagi3g1v0477500
- lotjagi5g1v0345100
- lotjagi4g1v0311800
